# Nucleocytoplasmic transport - Nymphaea colorata (blue-petal water lily)
KEGG pathway ncol03013
Organism: Nymphaea colorata (blue-petal water lily) (Eukaryotes > Plants > Basal angiosperms > Water-lily family)
Projected from a reference pathway through KEGG orthologs, so not all of it need apply to this organism.
Class: Genetic Information Processing > Translation

Genes
* 116246401: aladin [K14320]
* 116266837: zinc finger CCCH domain-containing protein 16 isoform X1 [K14321]
* 116258356: mRNA export factor GLE1 isoform X1 [K18723]
* 116249194: DEAD-box ATP-dependent RNA helicase 38 [K18655; EC 5.6.2.7]
* 116263372: protein RAE1 [K14298]
* 116262573: nuclear pore complex protein NUP98A-like [K14297]
* 116254454: nuclear pore complex protein NUP98A [K14297]
* 116244972: uncharacterized protein LOC116244972 [K14297]
* 116258765: nuclear pore complex protein NUP96 [K14297]
* 116252941: nuclear pore complex protein NUP214 isoform X1 [K14317]
* 116254894: nuclear pore complex protein NUP88 isoform X3 [K14318]
* 116265742: RAN GTPase-activating protein 1-like [K14319]
* 116253663: SUMO-conjugating enzyme SCE1 [K10577]
* 116254081: SUMO-conjugating enzyme SCE1-like [K10577]
* 116245172: LOW QUALITY PROTEIN: uncharacterized protein LOC116245172 [K10577]
* 116256733: nuclear pore complex protein NUP85 [K14304]
* 116260998: protein transport protein SEC13 homolog B-like [K14004]
* 116263543: protein transport protein SEC13 homolog B-like [K14004]
* 116264385: nuclear pore complex protein NUP107 [K14301]
* 116257373: nuclear pore complex protein NUP133 isoform X1 [K14300]
* 116246220: protein SEH1 isoform X1 [K14299]
* 116249986: nuclear pore complex protein NUP43 [K14305]
* 116254431: nuclear pore complex protein NUP62 [K14306]
* 116253746: nuclear pore complex protein NUP58 [K14307]
* 116247041: nuclear pore complex protein NUP54 [K14308]
* 116257273: nuclear pore complex protein NUP205 isoform X1 [K14310]
* 116259924: uncharacterized protein LOC116259924 isoform X1 [K14311]
* 116258657: nuclear pore complex protein NUP155 [K14312]
* 116261434: nuclear pore complex protein NUP93A-like [K14309]
* 116245696: nuclear pore complex protein NUP35 [K14313]
* 116248716: uncharacterized protein LOC116248716 [K14315]
* 116251361: nuclear pore complex protein GP210 isoform X1 [K14314]
* 116261048: uncharacterized protein LOC116261048 [K20724]
* 116248760: nuclear-pore anchor isoform X1 [K09291]
* 116248916: uncharacterized protein LOC116248916 isoform X1 [K14295]
* 116262273: importin subunit alpha-1a-like [K15042]
* 116254287: importin subunit alpha-1a-like [K15042]
* 116254962: importin subunit alpha-9 [K15042]
* 116261427: importin subunit beta-1-like [K14293]
* 116261755: importin subunit beta-1-like [K14293]
* 116258840: importin subunit beta-1-like [K14293]
* 116260474: importin subunit beta-1-like [K14293]
* 116257520: transportin-1 isoform X1 [K18752]
* 116264078: transportin MOS14 isoform X1 [K15436]
* 116257294: transportin MOS14 [K15436]
* 116262518: uncharacterized protein LOC116262518 [K20221]
* 116255736: uncharacterized protein LOC116255736 [K20222]
* 116250523: importin beta-like SAD2 [K20223]
* 116251123: uncharacterized protein LOC116251123 [K20224]
* 116257214: uncharacterized protein LOC116257214 [K25201]
* 116246851: uncharacterized protein LOC116246851 [K13151]
* 116256367: protein EXPORTIN 1A [K14290]
* 116266904: exportin-2 [K18423]
* 116268195: exportin-2-like [K18423]
* 116262401: exportin-T [K14288]
* 116265754: uncharacterized protein LOC116265754 isoform X1 [K25203]
* 116262408: protein HASTY 1 isoform X1 [K14289]
* 116246177: uncharacterized protein LOC116246177 isoform X1 [K18460]
* 116255401: GTP-binding nuclear protein Ran1B [K07936]
* 116244849: LOW QUALITY PROTEIN: uncharacterized protein LOC116244849 [K07936]
* 116256208: GTP-binding nuclear protein Ran1A [K07936]
* 116247390: GTP-binding nuclear protein Ran1B-like isoform X1 [K07936]
* 116251104: elongation factor 1-alpha [K03231]
* 116254812: elongation factor 1-alpha [K03231]
* 116247311: elongation factor 1-alpha [K03231]
* 116249176: elongation factor 1-alpha [K03231]
* 116259342: uncharacterized protein LOC116259342 [K14291]
* 116254428: nuclear cap-binding protein subunit 1 [K12882]
* 116260078: nuclear cap-binding protein subunit 2 [K12883]
* 116266871: uncharacterized protein LOC116266871 [K07562]
* 116267283: uncharacterized protein LOC116267283 [K07562]
* 116259274: RNA-binding protein Y14A [K12876]
* 116261426: protein mago nashi homolog [K12877]
* 116250540: eukaryotic initiation factor 4A-3-like [K13025; EC 5.6.2.7]
* 116248467: eukaryotic initiation factor 4A-3 [K13025; EC 5.6.2.7]
* 116260382: uncharacterized protein LOC116260382 isoform X1 [K12875]
* 116246670: histone deacetylase complex subunit SAP18 [K14324]
* 116267298: serine/arginine-rich splicing factor SR45 isoform X1 [K14325]
* 116263429: uncharacterized protein LOC116263429 isoform X1 [K13114]
* 116262297: THO complex subunit 4D-like [K12881]
* 116255075: THO complex subunit 4B-like [K12881]
* 116256654: THO complex subunit 4B-like isoform X1 [K12881]
* 116252323: regulator of nonsense transcripts 1 homolog [K14326; EC 5.6.2.5, 5.6.2.3]
* 116256147: regulator of nonsense transcripts UPF2 [K14327]
* 116257760: regulator of nonsense transcripts UPF3-like isoform X1 [K14328]
* 116247007: regulator of nonsense transcripts UPF3-like [K14328]
* 116261009: DEAD-box ATP-dependent RNA helicase 15 [K12812; EC 5.6.2.7]
* 116256522: DEAD-box ATP-dependent RNA helicase 15-like [K12812; EC 5.6.2.7]
* 116254844: uncharacterized protein LOC116254844 [K13171]
* 116255848: uncharacterized protein LOC116255848 isoform X2 [K13171]
* 116262589: partner of Y14 and mago [K14294]
* 116260918: THO complex subunit 1 [K12878]
* 116258868: THO complex subunit 2 isoform X1 [K12879]
* 116258928: THO complex subunit 5A [K13174]
* 116257499: THO complex subunit 6 [K13175]
* 116252534: THO complex subunit 7A-like [K13176]
* 116250584: THO complex subunit 3 [K12880]
